# Monobactam biosynthesis - Coraliomargarita algicola
KEGG pathway calg00261
Organism: Coraliomargarita algicola (Prokaryotes > Bacteria > Verrucomicrobiota > Coraliomargarita)
The steps and any description are KEGG's general ones. This genome's genes are matched to them by orthology.
Only part of this genome's gene assignments is listed here.
Class: Metabolism > Biosynthesis of other secondary metabolites

[Reactions]
Sulfate => Adenylyl sulfate. ATP + Sulfate <=> Diphosphate + Adenylyl sulfate (R00529, EC 2.7.7.4). Catalysed by sulfate adenylyltransferase subunit 2: cysD (SH580_16830).
Pyruvate + L-Aspartate 4-semialdehyde => (2S,4S)-4-Hydroxy-2,3,4,5-tetrahydrodipicolinate. L-Aspartate 4-semialdehyde + Pyruvate <=> (2S,4S)-4-Hydroxy-2,3,4,5-tetrahydrodipicolinate + H2O (R10147, EC 4.3.3.7). Catalysed by 4-hydroxy-tetrahydrodipicolinate synthase: dapA (SH580_02020).
(2S,4S)-4-Hydroxy-2,3,4,5-tetrahydrodipicolinate => 2,3,4,5-Tetrahydrodipicolinate. 2,3,4,5-Tetrahydrodipicolinate + NAD+ + H2O <=> (2S,4S)-4-Hydroxy-2,3,4,5-tetrahydrodipicolinate + NADH + H+ (R04198, EC 1.17.1.8). Catalysed by 4-hydroxy-tetrahydrodipicolinate reductase: dapB (SH580_02025).
(2S,4S)-4-Hydroxy-2,3,4,5-tetrahydrodipicolinate => 2,3,4,5-Tetrahydrodipicolinate. 2,3,4,5-Tetrahydrodipicolinate + NADP+ + H2O <=> (2S,4S)-4-Hydroxy-2,3,4,5-tetrahydrodipicolinate + NADPH + H+ (R04199, EC 1.17.1.8). Catalysed by 4-hydroxy-tetrahydrodipicolinate reductase: dapB.
